KBase model GCF_000829415.1: Alanine, aspartate and glutamate metabolism
Organism: Pseudomonas sp. StFLB209
16 reactions and 33 genes.
The model file names no subsystems; reactions are grouped by the subsystem or pathway that their identifiers have in BiGG, VMH, KEGG or MetaCyc, so a group may be only a fragment of its pathway.

reaction | equation | compartment | EC | gene rule | PMID
rxn00262_c0: L-Aspartic acid:oxygen oxidoreductase (deaminating) | H2O + O2 + L-Aspartate → NH3 + H2O2 + Oxaloacetate | cytosol | 1.4.3.16, 1.4.3.2 | PSCI_RS15305 | -
rxn00260_c0: L-Aspartate:2-oxoglutarate aminotransferase | 2-Oxoglutarate + L-Aspartate ⇌ L-Glutamate + Oxaloacetate | cytosol | 2.6.1.1 | PSCI_RS23620 and PSCI_RS00600 and PSCI_RS25025 and PSCI_RS09295 and PSCI_RS22410 and PSCI_RS18570 and PSCI_RS22230 and PSCI_RS10010 | -
rxn00555_c0: L-glutamine:D-fructose-6-phosphate isomerase (deaminating) | L-Glutamine + D-fructose-6-phosphate ⇌ L-Glutamate + D-Glucosamine phosphate | cytosol | 2.6.1.16 | PSCI_RS08770 | -
rxn00503_c0: (S)-1-pyrroline-5-carboxylate:NAD+ oxidoreductase | 2 H2O + NAD + 1-Pyrroline-5-carboxylate ⇌ NADH + L-Glutamate + H+ | cytosol | 1.5.1.12 | PSCI_RS11515 | -
rxn00182_c0: L-Glutamate:NAD+ oxidoreductase (deaminating) | H2O + NAD + L-Glutamate ⇌ NADH + NH3 + 2-Oxoglutarate + H+ | cytosol | 1.4.1.2, 1.4.1.3, 1.4.1.4 | PSCI_RS27700 | -
rxn01204_c0: 4-Aminobutanoate:2-oxoglutarate aminotransferase | 2-Oxoglutarate + GABA ⇌ L-Glutamate + 4-Oxobutanoate | cytosol | 2.6.1.19 | PSCI_RS09890 and PSCI_RS16935 | -
rxn00187_c0: L-Glutamate:ammonia ligase (ADP-forming) | ATP + NH3 + L-Glutamate → ADP + Phosphate + L-Glutamine + H+ | cytosol | 6.3.1.2 | (PSCI_RS13410 and PSCI_RS10335) or (PSCI_RS10900 and PSCI_RS24055) | -
rxn00416_c0: L-aspartate:L-glutamine amido-ligase (AMP-forming) | H2O + ATP + L-Aspartate + L-Glutamine → PPi + AMP + L-Glutamate + 2 H+ + L-Asparagine | cytosol | 6.3.5.4 | PSCI_RS07050 and PSCI_RS14520 and PSCI_RS00225 | -
rxn00184_c0: L-Glutamate:NADP+ oxidoreductase (deaminating) | H2O + NADP + L-Glutamate ⇌ NADPH + NH3 + 2-Oxoglutarate + H+ | cytosol | 1.4.1.3, 1.4.1.4 | PSCI_RS05270 | -
rxn00085_c0: L-Glutamate:NADP+ oxidoreductase (transaminating) | NADP + 2 L-Glutamate ⇌ NADPH + 2-Oxoglutarate + L-Glutamine + H+ | cytosol | 1.4.1.13 | PSCI_RS24040 and PSCI_RS19465 and PSCI_RS11305 and PSCI_RS11310 | -
rxn00189_c0: L-Glutamine amidohydrolase | H2O + L-Glutamine → NH3 + L-Glutamate | cytosol | 3.5.1.2, 3.5.1.38, 6.3.5.4 | PSCI_RS21250 | -
rxn00508_c0: Succinate-semialdehyde:NAD+ oxidoreductase | H2O + NAD + 4-Oxobutanoate → NADH + Succinate + 2 H+ | cytosol | 1.2.1.16, 1.2.1.24 | PSCI_RS25200 | -
rxn00272_c0: L-Alanine:glyoxylate aminotransferase | L-Alanine + Glyoxalate ⇌ Pyruvate + Glycine | cytosol | 2.6.1.44 | PSCI_RS26375 | -
rxn01434_c0: L-Citrulline:L-aspartate ligase (AMP-forming) | ATP + L-Aspartate + Citrulline ⇌ PPi + AMP + 2 H+ + L-Argininosuccinate | cytosol | 6.3.4.5 | PSCI_RS02480 and PSCI_RS09045 | -
rxn00802_c0: 2-(Nomega-L-arginino)succinate arginine-lyase (fumarate-forming) | L-Argininosuccinate ⇌ L-Arginine + Fumarate | cytosol | 4.3.2.1 | PSCI_RS07565 | -
rxn00347_c0: L-Aspartate ammonia-lyase | L-Aspartate ⇌ NH3 + Fumarate | cytosol | 3.5.1.38, 4.3.1.1 | PSCI_RS09320 | -